iWV1314 (panAsp-GEM): Glutathione biosynthesis
Organism: Aspergillus oryzae
28 reactions and 25 genes.

1. Gamma-Glutamylcysteine synthetase, EC 6.3.2.2
   ATP + L-cysteine + L-glutamate → ADP + gamma-L-glutamyl-L-cysteine + phosphate  (cytosol)
   Genes: AO090012000764

2. Glutathione synthetase, EC 6.3.2.3
   ATP + gamma-L-glutamyl-L-cysteine + glycine → ADP + phosphate + glutathione  (cytosol)
   Genes: AO090701000193

3. Gamma-glutamyltranspeptidase, EC 2.3.2.2
   L-alanine + glutathione → L-gamma-glutamyl-L-alanine + L-cysteinylglycine  (cytosol)
   Genes: AO090005000169

4. Gamma-glutamylcyclotransferase, EC 2.3.2.4
   L-gamma-glutamyl-L-alanine → 5-oxo-L-proline + L-alanine  (cytosol)

5. 5-oxo-L-prolinase, EC 3.5.2.9
   5-oxo-L-proline + ATP + 2 H2O → ADP + L-glutamate + phosphate  (cytosol)
   Genes: AO090103000443

6. 5-oxo-L-prolinase, EC 3.5.2.9
   5-oxo-L-proline + ATP + 2 H2O → ADP + L-glutamate + phosphate  (cytosol)
   Genes: AO090103000420

7. 5-oxo-L-prolinase, EC 3.5.2.9
   5-oxo-L-proline + ATP + 2 H2O → ADP + L-glutamate + phosphate  (cytosol)
   Genes: AO090005000015

8. 5-oxo-L-prolinase, EC 3.5.2.9
   5-oxo-L-proline + ATP + 2 H2O → ADP + L-glutamate + phosphate  (cytosol)
   Genes: AO090005000956

9. Gamma-glutamyltranspeptidase, EC 2.3.2.2
   L-alanine + glutathione → L-gamma-glutamyl-L-alanine + L-cysteinylglycine  (cytosol)
   Genes: AO090009000211

10. Cysteinylglycinase aminopeptidase, EC 3.4.11.2
   L-cysteinylglycine + H2O → L-cysteine + glycine  (cytosol)

11. Glutathione synthetase, EC 6.3.2.3
   ATP + gamma-L-glutamyl-L-cysteine + glycine → ADP + phosphate + glutathione  (cytosol)
   Genes: AO090138000051

12. Gamma-glutamyltranspeptidase, EC 2.3.2.2
   L-alanine + glutathione → L-gamma-glutamyl-L-alanine + L-cysteinylglycine  (cytosol)
   Genes: AO090023000537

13. Gamma-glutamyltranspeptidase, EC 2.3.2.2
   L-alanine + glutathione → L-gamma-glutamyl-L-alanine + L-cysteinylglycine  (cytosol)
   Genes: AO090113000029

14. Glutathione peroxidase, EC 1.11.1.9
   hydrogen peroxide + 2 glutathione → 2 H2O + oxidized glutathione  (cytosol)
   Genes: AO090005000739

15. Glutathione reductase, EC 1.6.4.2
   NADPH + oxidized glutathione → 2 glutathione + NADP(+)  (cytosol)
   Genes: AO090005001092

16. Glutathione S-transferase, EC 2.5.1.18
   glutathione + RX → HX + oxidized glutathione  (cytosol)
   Genes: AO090003000631

17. Glutathione reductase, EC 1.8.1.7
   NADPH + oxidized glutathione → 2 glutathione + NADP(+)  (cytosol)
   Genes: AO090005001092

18. Glutathione S-transferase, EC 2.5.1.18
   glutathione + RX → HX + oxidized glutathione  (cytosol)
   Genes: AO090005000973

19. Glutathione S-transferase, EC 2.5.1.18
   glutathione + RX → HX + oxidized glutathione  (cytosol)
   Genes: AO090103000149

20. Glutathione S-transferase, EC 2.5.1.18
   glutathione + RX → HX + oxidized glutathione  (cytosol)
   Genes: AO090103000485

21. Glutathione S-transferase, EC 2.5.1.18
   glutathione + RX → HX + oxidized glutathione  (cytosol)
   Genes: AO090102000005

22. Glutathione S-transferase, EC 2.5.1.18
   glutathione + RX → HX + oxidized glutathione  (cytosol)
   Genes: AO090003001039

23. Glutathione S-transferase, EC 2.5.1.18
   glutathione + RX → HX + oxidized glutathione  (cytosol)
   Genes: AO090103000134

24. Glutathione S-transferase, EC 2.5.1.18
   glutathione + RX → HX + oxidized glutathione  (cytosol)
   Genes: AO090102000478

25. Glutathione S-transferase, EC 2.5.1.18
   glutathione + RX → HX + oxidized glutathione  (cytosol)
   Genes: AO090012000378

26. Glutathione S-transferase, EC 2.5.1.18
   glutathione + RX → HX + oxidized glutathione  (cytosol)
   Genes: AO090012000112

27. Glutathione S-transferase, EC 2.5.1.18
   glutathione + RX → HX + oxidized glutathione  (cytosol)
   Genes: AO090023000353

28. Glutathione S-transferase, EC 2.5.1.18
   glutathione + RX → HX + oxidized glutathione  (cytosol)
   Genes: ZY087096